A KEGG organism pathway
Organism: Stutzerimonas balearica (Prokaryotes > Bacteria > other Gammaproteobacteria > Stutzerimonas)
Projected from a reference pathway through KEGG orthologs, so not all of it need apply to this organism.

Reactions:
* D-Glucose 1-phosphate => dTDP-glucose. dTTP + D-Glucose 1-phosphate <=> Diphosphate + dTDP-glucose (R02328, EC 2.7.7.24). Catalysed by glucose-1-phosphate thymidylyltransferase: CL52_20170.
* dTDP-glucose => dTDP-4-oxo-6-deoxy-D-glucose. dTDP-glucose <=> dTDP-4-oxo-6-deoxy-D-glucose + H2O (R06513, EC 4.2.1.46). Catalysed by dTDP-glucose 4,6-dehydratase: CL52_20165.

Compounds on the reference map, across all species:
D-Glucose 1-phosphate; dTDP-glucose; dTDP-4-amino-4,6-dideoxy-D-glucose; Acarbose; dTDP-4-oxo-6-deoxy-D-glucose; Validamycin A; 2-epi-5-epi-Valiolone; 2-epi-5-epi-Valiolone 7-phosphate; 5-epi-Valiolone 7-phosphate; 5-epi-Valiolone; 2-Keto-5-epi-valiolone; Valienone; Valienone 7-phosphate; Salbostatin; Cetoniacytone A; Validoxylamine A; alpha-D-Sedoheptulopyranose 7-phosphate; Acarbose 7IV-phosphate; 5-epi-Valiolol 7-phosphate; 1-epi-Valienol 7-phosphate; 1,7-Diphospho-1-epi-valienol; NDP-1-epi-valienol 7-phosphate; dTDP-acarviose-7-phosphate; 1-epi-Valienol 1-phosphate; NDP-1-epi-valienol; Salbostatin 6'-phosphate; Validamine 7-phosphate; Validone 7-phosphate; Validoxylamine A 7'-phosphate; 2-Amino-5-epi-valiolone; 2-Aminovalienone; Cetoniacytone B; Validamycin B; Valienol 1-phosphate; GDP-valienol; Valienol 7-phosphate

This pathway is Acarbose and validamycin biosynthesis - Stutzerimonas balearica.
KEGG pathway pbm00525
Class: Metabolism > Biosynthesis of other secondary metabolites

Related pathways:
* Pentose phosphate pathway; Amino sugar and nucleotide sugar metabolism
